L-leucine biosynthesis in Salipiger marinus

Class: Amino-acid biosynthesis. Proteins placed by automatic annotation (unreviewed entries).

Sub-pathway: L-leucine from 3-methyl-2-oxobutanoate
Step 1 of 4: 2-isopropylmalate synthase (EC 2.3.3.13). Genes: leuA (SAMN04487993_1010108, A0A1G8NJP1)
  3-methyl-2-oxobutanoate + acetyl-CoA + H2O = (2S)-2-isopropylmalate + CoA + H(+) [RHEA:21524]
Step 2 of 4: 3-isopropylmalate dehydratase (EC 4.2.1.33). Genes: leuC (SAMN04487993_1001278, A0A1G8I7S3), leuD (SAMN04487993_1001277, A0A1G8I7X9), leuC (SAMN04487993_101291, A0A1G8PEQ4), SAMN04487993_101290 (A0A1G8PGE5)
  (2R,3S)-3-isopropylmalate = (2S)-2-isopropylmalate [RHEA:32287]
Step 3 of 4: 3-isopropylmalate dehydrogenase (EC 1.1.1.85). Genes: leuB (SAMN04487993_1001271, A0A1G8I7P1)
  (2R,3S)-3-isopropylmalate + NAD(+) = 4-methyl-2-oxopentanoate + CO2 + NADH [RHEA:32271]
Step 4 of 4: branched-chain-amino-acid transaminase (EC 2.6.1.42). Genes: ilvE (SAMN04487993_1006141, A0A1G8LH96)
  L-isoleucine + 2-oxoglutarate = (S)-3-methyl-2-oxopentanoate + L-glutamate [RHEA:24801]
  L-valine + 2-oxoglutarate = 3-methyl-2-oxobutanoate + L-glutamate [RHEA:24813]
  L-leucine + 2-oxoglutarate = 4-methyl-2-oxopentanoate + L-glutamate [RHEA:18321]
